# Vesicle trafficking > endocytic trafficking > Retromer-mediated protein recycling > BLOC-1 regulatory complex

Organism: Gossypium hirsutum
Source: MapMan bin assignment (PLAZA 5.0)

Vesicle trafficking > endocytic trafficking > Retromer-mediated protein recycling > BLOC-1 regulatory complex > component BLOS1 (2):
Gohir.A03G024200, Gohir.D03G144300

Vesicle trafficking > endocytic trafficking > Retromer-mediated protein recycling > BLOC-1 regulatory complex > component BLOS2 (2):
- Gohir.A12G056700
- Gohir.D12G056100

Identifier: 22.4.2.4
Parent bin: Vesicle trafficking > endocytic trafficking > Retromer-mediated protein recycling
Child terms with annotated genes: Vesicle trafficking > endocytic trafficking > Retromer-mediated protein recycling > BLOC-1 regulatory complex > component BLOS1 (2); Vesicle trafficking > endocytic trafficking > Retromer-mediated protein recycling > BLOC-1 regulatory complex > component BLOS2 (2)
